Tetrahydrofolate biosynthesis in Mucilaginibacter pallidiroseus

Class: Cofactor biosynthesis. Proteins placed by automatic annotation (unreviewed entries).

Sub-pathway: 2-amino-4-hydroxy-6-hydroxymethyl-7,8-dihydropteridine diphosphate from 7,8-dihydroneopterin triphosphate
Step 3 of 4: dihydroneopterin aldolase (EC 4.1.2.25). Genes: folB (FPZ43_02325, A0A563UJ50)
  7,8-dihydroneopterin = 6-hydroxymethyl-7,8-dihydropterin + glycolaldehyde [RHEA:10540]

Sub-pathway: 5,6,7,8-tetrahydrofolate from 7,8-dihydrofolate
Step 1 of 1: dihydrofolate reductase (EC 1.5.1.3). Genes: FPZ43_12675 (A0A563UCK9)
  (6S)-5,6,7,8-tetrahydrofolate + NADP(+) = 7,8-dihydrofolate + NADPH + H(+) [RHEA:15009]

Not placed at a step:
Other members. Genes: folK (FPZ43_12580, A0A563UCS6)
